Organism: Muriicola soli. Proteins placed by automatic annotation (unreviewed entries).

Sub-pathway: L-lysine from L-alpha-aminoadipate (fungal route)
Step 3 of 3: saccharopine dehydrogenase (NAD(+), L-lysine-forming) (EC 1.5.1.7). Genes: EQY75_09780 (A0A411EBG7)
  L-saccharopine + NAD(+) + H2O = L-lysine + 2-oxoglutarate + NADH + H(+) [RHEA:12440]

Pathway: L-lysine biosynthesis via AAA pathway (amino-acid biosynthesis) in Muriicola soli.
